Organism: Rubrivivax albus. Proteins placed by automatic annotation (unreviewed entries).

Sub-pathway: FAD from FMN
Step 1 of 1: FAD synthase (EC 2.7.7.2); riboflavin kinase (EC 2.7.1.26). Genes: ENE75_02950 (A0A3S2US73)
  FMN + ATP + H(+) = FAD + diphosphate [RHEA:17237]
  riboflavin + ATP = FMN + ADP + H(+) [RHEA:14357]

Pathway: FAD biosynthesis (cofactor biosynthesis) in Rubrivivax albus.
